Phosphonate and phosphinate metabolism - Pollutimonas thiosulfatoxidans
KEGG pathway pus00440
Organism: Pollutimonas thiosulfatoxidans (Prokaryotes > Bacteria > Betaproteobacteria > Pollutimonas)
Genes are placed on KEGG's reference pathway by orthology. The organism may not use every step.
Only part of this genome's gene assignments is listed here.
Class: Metabolism > Metabolism of other amino acids

[Reactions]
- Methylphosphonate => alpha-D-Ribose 1-methylphosphonate 5-triphosphate. ATP + Methylphosphonate <=> alpha-D-Ribose 1-methylphosphonate 5-triphosphate + Adenine (R10185, EC 2.7.8.37). Catalysed by alpha-D-ribose 1-methylphosphonate 5-triphosphate synthase subunit PhnL: phnL (CKA81_15350); alpha-D-ribose 1-methylphosphonate 5-triphosphate synthase subunit PhnG: phnG (CKA81_15325).
- alpha-D-Ribose 1-methylphosphonate 5-triphosphate => alpha-D-Ribose 1-methylphosphonate 5-phosphate. alpha-D-Ribose 1-methylphosphonate 5-triphosphate + H2O <=> alpha-D-Ribose 1-methylphosphonate 5-phosphate + Diphosphate (R10186, EC 3.6.1.63). Catalysed by alpha-D-ribose 1-methylphosphonate 5-triphosphate diphosphatase: CKA81_15355.
- alpha-D-Ribose 1,2-cyclic phosphate 5-phosphate => D-Ribose 1,5-bisphosphate. alpha-D-Ribose 1,2-cyclic phosphate 5-phosphate + H2O <=> D-Ribose 1,5-bisphosphate (R10205, EC 3.1.4.55). Catalysed by phosphoribosyl 1,2-cyclic phosphate phosphodiesterase: phnP (CKA81_15365).
